Photosynthesis > calvin cycle > ribulose-1,5-bisphosphat carboxylase/oxygenase (RuBisCo) activity > RuBisCo assembly > auxiliary co-chaperone (CPN10)
Gossypium hirsutum, MapMan bin assignment (PLAZA 5.0)

Identifier: 1.2.1.2.3
Parent bin: Photosynthesis > calvin cycle > ribulose-1,5-bisphosphat carboxylase/oxygenase (RuBisCo) activity > RuBisCo assembly

Genes assigned to this bin (3):
- Gohir.A08G140700
- Gohir.D07G176200
- Gohir.D08G161700
